Protein modification > lipidation > glycophosphatidylinositol (GPI) anchor addition
Cucumis sativus, MapMan bin assignment (MapMan store resource 536)

Identifier: 18.3.4
Parent bin: Protein modification > lipidation
Child terms with annotated genes: Protein modification > lipidation > glycophosphatidylinositol (GPI) anchor addition > GPI pre-assembly (12); Protein modification > lipidation > glycophosphatidylinositol (GPI) anchor addition > GPI transamidase complex (5)

Protein modification > lipidation > glycophosphatidylinositol (GPI) anchor addition > GPI pre-assembly (12):
csav3_1g002780, csav3_1g018460, csav3_1g028860, csav3_1g033210, csav3_1g037410, csav3_1g042220, csav3_1g042370, csav3_3g000210, csav3_3g010340, csav3_3g032650, csav3_4g022060, csav3_7g001350

Protein modification > lipidation > glycophosphatidylinositol (GPI) anchor addition > GPI transamidase complex (5):
csav3_1g045570, csav3_5g003210, csav3_5g027130, csav3_6g002380, csav3_7g026000
